Coenzyme A biosynthesis in Magnetospirillum moscoviense

Class: Cofactor biosynthesis. Proteins placed by automatic annotation (unreviewed entries).

Sub-pathway: CoA from (R)-pantothenate
Step 1 of 5: pantothenate kinase (EC 2.7.1.33). Genes: coaX (A6A05_13690, A0A178MN22)
  (R)-pantothenate + ATP = (R)-4'-phosphopantothenate + ADP + H(+) [RHEA:16373]
Step 3 of 5: phosphopantothenoylcysteine decarboxylase (EC 4.1.1.36); phosphopantothenate--cysteine ligase (CTP) (EC 6.3.2.5). Genes: coaBC (A6A05_12585, A0A178MPC2)
  N-[(R)-4-phosphopantothenoyl]-L-cysteine + H(+) = (R)-4'-phosphopantetheine + CO2 [RHEA:16793]
  (R)-4'-phosphopantothenate + L-cysteine + CTP = N-[(R)-4-phosphopantothenoyl]-L-cysteine + CMP + diphosphate + H(+) [RHEA:19397]
Step 4 of 5: pantetheine-phosphate adenylyltransferase (EC 2.7.7.3). Genes: coaD (A6A05_11910, A0A178MPG4)
  (R)-4'-phosphopantetheine + ATP + H(+) = 3'-dephospho-CoA + diphosphate [RHEA:19801]
Step 5 of 5: dephospho-CoA kinase (EC 2.7.1.24). Genes: coaE (A6A05_13455, A0A178MND2)
  3'-dephospho-CoA + ATP = ADP + CoA + H(+) [RHEA:18245]
